Ubiquinone biosynthesis in Tepidimonas taiwanensis

Class: Cofactor biosynthesis. Proteins placed by automatic annotation (unreviewed entries).

Member: chorismate lyase (EC 4.1.3.40). Genes: ubiC (Ttaiw_02504, A0A554WYZ5)
  chorismate = 4-hydroxybenzoate + pyruvate [RHEA:16505]
Member: 4-hydroxybenzoate polyprenyltransferase (EC 2.5.1.39). Genes: ubiA (Ttaiw_01432, A0A554X7B0)
  all-trans-octaprenyl diphosphate + 4-hydroxybenzoate = 4-hydroxy-3-(all-trans-octaprenyl)benzoate + diphosphate [RHEA:27782]
Member: 2-methoxy-6-polyprenyl-1,4-benzoquinol methylase (EC 2.1.1.201); demethylmenaquinone methyltransferase (EC 2.1.1.163). Genes: ubiE (Ttaiw_00471, A0A554XCH3)
  a 2-methoxy-6-(all-trans-polyprenyl)benzene-1,4-diol + S-adenosyl-L-methionine = a 5-methoxy-2-methyl-3-(all-trans-polyprenyl)benzene-1,4-diol + S-adenosyl-L-homocysteine + H(+) [RHEA:28286]
  a 2-demethylmenaquinol + S-adenosyl-L-methionine = a menaquinol + S-adenosyl-L-homocysteine + H(+) [RHEA:42640]
Member: 3-demethylubiquinol 3-O-methyltransferase (EC 2.1.1.64); 2-polyprenyl-6-hydroxyphenol methylase (EC 2.1.1.222). Genes: ubiG (Ttaiw_01275, A0A554X8K9)
  a 3-demethylubiquinol + S-adenosyl-L-methionine = a ubiquinol + S-adenosyl-L-homocysteine + H(+) [RHEA:44380]
  a 3-(all-trans-polyprenyl)benzene-1,2-diol + S-adenosyl-L-methionine = a 2-methoxy-6-(all-trans-polyprenyl)phenol + S-adenosyl-L-homocysteine + H(+) [RHEA:31411]
Member: 3-demethoxyubiquinol 3-hydroxylase (EC 1.14.99.60). Genes: coq7 (Ttaiw_02637, A0A554WXK3)
  a 5-methoxy-2-methyl-3-(all-trans-polyprenyl)benzene-1,4-diol + AH2 + O2 = a 3-demethylubiquinol + A + H2O [RHEA:50908]
Other members. Genes: yhbU (Ttaiw_02052, A0A554X2L7), ubiT (Ttaiw_02050, A0A554X2N1), ubiV (Ttaiw_02051, A0A554X2N5), ubiI (Ttaiw_00425, A0A554XCD1), ubiB (Ttaiw_00468, A0A554XCH5)
